Organism: Roseivirga echinicomitans. Proteins placed by automatic annotation (unreviewed entries).

Sub-pathway: D-glyceraldehyde 3-phosphate and acetaldehyde from 2-deoxy-alpha-D-ribose 1-phosphate
Step 2 of 2: deoxyribose-phosphate aldolase (EC 4.1.2.4). Genes: deoC (AWN68_11545, A0A150X0Z7)
  2-deoxy-D-ribose 5-phosphate = D-glyceraldehyde 3-phosphate + acetaldehyde [RHEA:12821]

Pathway: 2-deoxy-D-ribose 1-phosphate degradation (carbohydrate degradation) in Roseivirga echinicomitans.
